Flagellar assembly - Luteibacter aegosomatissinici
KEGG pathway laeo02040
Organism: Luteibacter aegosomatissinici (Prokaryotes > Bacteria > other Gammaproteobacteria > Luteibacter)
Genes are placed on KEGG's reference pathway by orthology. The organism may not use every step.
Only part of this genome's gene assignments is listed here.
Class: Cellular Processes > Cell motility

Genes:
  flgA (L2Y97_16910): flagellar basal body P-ring formation protein FlgA [K02386]
  flgB (L2Y97_16895): flagellar basal-body rod protein FlgB [K02387]
  flgC (L2Y97_16890): flagellar basal-body rod protein FlgC [K02388]
  flgF (L2Y97_16875): flagellar basal-body rod protein FlgF [K02391]
  flgG (L2Y97_16870): flagellar basal-body rod protein FlgG [K02392]
  flgH (L2Y97_16865): flagellar L-ring protein FlgH [K02393]
  flgJ (L2Y97_16855): peptidoglycan hydrolase FlgJ [K02395]
  flgK (L2Y97_16850): flagellar hook-associated protein 1 [K02396]
  flgL (L2Y97_16845): flagellar hook-associated protein 3 FlgL [K02397]
  flgM (L2Y97_16915): negative regulator of flagellin synthesis FlgM [K02398]
  flhA (L2Y97_16735): flagellar biosynthesis protein FlhA [K02400]
  flhB (L2Y97_16740): flagellar biosynthesis protein FlhB [K02401]
  fliD (L2Y97_16835): flagellar hook-associated protein 2 [K02407]
  fliE (L2Y97_16810): flagellar hook-basal body complex protein FliE [K02408]
  fliF (L2Y97_16805): flagellar M-ring protein FliF [K02409]
  fliG (L2Y97_16800): flagellar motor switch protein FliG [K02410]
  fliI (L2Y97_16790): flagellum-specific ATP synthase [K02412; EC 7.4.2.8]
  fliJ (L2Y97_16785): flagellar protein FliJ [K02413]
  fliM (L2Y97_16770): flagellar motor switch protein FliM [K02416]
  fliN (L2Y97_16765): flagellar motor switch protein FliN [K02417]
  fliO (L2Y97_16760): flagellar protein FliO/FliZ [K02418]
  fliP (L2Y97_16755): flagellar biosynthesis protein FliP [K02419]
  fliQ (L2Y97_16750): flagellar biosynthesis protein FliQ [K02420]
  fliR (L2Y97_16745): flagellar biosynthesis protein FliR [K02421]
  fliS (L2Y97_16830): flagellar secretion chaperone FliS [K02422]
  L2Y97_16700: flagellar motor protein [K02556]
  motD (L2Y97_16695): chemotaxis protein MotB [K02557]
  motB (L2Y97_17545): chemotaxis protein MotB [K02557]
  rpoD (L2Y97_01250): RNA polymerase primary sigma factor [K03086]
  L2Y97_04625: RNA polymerase factor sigma-54 [K03092]
  L2Y97_16815: sigma-54 dependent transcriptional regulator [K10941]
